TCA cycle in Hwangdonia SCSIO 19198

Genome GCF_032814565.1 (Bacteroidota); 11 of 16 orthologous groups present.

- GltA, Citrate synthase (COG0372; EC 2.3.3.16): RNZ46_RS09660 (WP_316981997.1, 428 aa)
  oxaloacetate + acetyl-CoA + H2O = citrate + CoA + H(+)
- AcnA, Aconitase A (COG1048; EC 4.2.1.3): RNZ46_RS04870 (WP_316984256.1, 928 aa), RNZ46_RS11360 (WP_316982315.1, 755 aa)
  citrate = D-threo-isocitrate
- IcdM, Isocitrate dehydrogenase (COG2838; EC 1.1.1.42): RNZ46_RS00670 (WP_316983471.1, 735 aa)
  D-threo-isocitrate + NADP(+) = 2-oxoglutarate + CO2 + NADPH
- LeuB, Isocitrate dehydrogenase (COG0473; EC 1.1.1.42): RNZ46_RS04415 (WP_316984166.1, 370 aa), RNZ46_RS15060 (WP_316982993.1, 352 aa)
  D-threo-isocitrate + NADP(+) = 2-oxoglutarate + CO2 + NADPH
- SucA, 2-oxoglutarate dehydrogenase complex, dehydrogenase (E1) component (COG0567; EC 1.2.4.2): RNZ46_RS08480 (WP_316981784.1, 914 aa)
  N(6)-[(R)-lipoyl]-L-lysyl-[protein] + 2-oxoglutarate + H(+) = N(6)-[(R)-S(8)-succinyldihydrolipoyl]-L-lysyl-[protein] + CO2
- SucD, Succinyl-CoA synthetase, alpha subunit (COG0074; EC 6.2.1.5): RNZ46_RS15185 (WP_316983018.1, 290 aa)
  succinate + ATP + CoA = succinyl-CoA + ADP + phosphate
- SucC, Succinyl-CoA synthetase, beta subunit (COG0045; EC 6.2.1.5): RNZ46_RS01425 (WP_316983612.1, 396 aa)
  succinate + ATP + CoA = succinyl-CoA + ADP + phosphate
- SdhA, Succinate dehydrogenase, flavoprotein subunit (COG1053; EC 1.3.5.1): RNZ46_RS05825 (WP_316984440.1, 671 aa)
  a quinone + succinate = fumarate + a quinol
- SdhB/FrdB, Succinate dehydrogenase, Fe-S protein subunit (COG0479; EC 1.3.5.1): RNZ46_RS05830 (WP_316984441.1, 246 aa)
  a quinone + succinate = fumarate + a quinol
- FumC, Fumarase hydratase, class II (COG0114; EC 4.2.1.2): RNZ46_RS15715 (WP_316983121.1, 465 aa)
  (S)-malate = fumarate + H2O
- Mdh, Malate dehydrogenase (COG0039; EC 1.1.1.37): RNZ46_RS13215 (WP_316982638.1, 308 aa)
  (S)-malate + NAD(+) = oxaloacetate + NADH + H(+)
Not found in this genome: AcnB (COG1049), Icd (COG0538), TtdA (COG1951), FumA (COG1838), AllD (COG2055)
